Acetyl-CoA biosynthesis in Nocardia asteroides NBRC 15531

Class: Metabolic intermediate biosynthesis. Proteins placed by automatic annotation (unreviewed entries).

Sub-pathway: acetyl-CoA from acetate
Step 1 of 2: acetate kinase (EC 2.7.2.1). Genes: ackA (NCAST_20_00310, U5EAK1)
  acetate + ATP = acetyl phosphate + ADP [RHEA:11352]
Step 2 of 2: phosphate acetyltransferase (EC 2.3.1.8). Genes: pta (NCAST_20_00300, U5E7Z3)
  acetyl-CoA + phosphate = acetyl phosphate + CoA [RHEA:19521]
